TCA cycle in Amphibacillus xylanus NBRC 15112

Genome GCF_000307165.1 (Bacilli); 5 of 16 orthologous groups present.

- GltA, Citrate synthase (COG0372; EC 2.3.3.16): AXY_RS04845 (WP_015009672.1, 371 aa)
- AcnA, Aconitase A (COG1048; EC 4.2.1.3): AXY_RS06980 (WP_155835480.1, 897 aa)
- Icd, Isocitrate dehydrogenase (COG0538; EC 1.1.1.42): AXY_RS04850 (WP_015009673.1, 423 aa)
- LeuB, Isocitrate dehydrogenase (COG0473; EC 1.1.1.42): AXY_RS08410 (WP_015010375.1, 359 aa)
- FumC, Fumarase hydratase, class II (COG0114; EC 4.2.1.2): AXY_RS09385 (WP_155835490.1, 467 aa)
Not found in this genome: AcnB (COG1049), IcdM (COG2838), SucA (COG0567), SucD (COG0074), SucC (COG0045), SdhA (COG1053), SdhB/FrdB (COG0479), TtdA (COG1951), FumA (COG1838), Mdh (COG0039), AllD (COG2055)
